One subsystem of Path2Models BMID000000142021, a genome-scale metabolic model of Pyrobaculum oguniense (strain DSM 13380 / JCM 10595 / TE7): 2 reactions and 11 genes.
The model assigns no subsystems; reactions are grouped by the KEGG pathway of their KEGG reaction, so a group may be only a fragment of its pathway. Arrows are two-way because the pipeline did not curate directions.

1. butanoyl-CoA:acetyl-CoA C-butanoyltransferase, EC 2.3.1.155, 2.3.1.16, 2.3.1.9
   CoA + 3-oxohexanoyl-CoA <-> acetyl-CoA(4-) + butanoyl-CoA  (intracellular)
   Genes: Pogu_1207 or Pogu_1346 or Pogu_1904 or Pogu_1982 or Pogu_1983 or Pogu_1986 or Pogu_2093 or Pogu_2672 or Pogu_2674
   KEGG R01177

2. Palmitoyl-CoA hydrolase, EC 3.1.2.2, 3.1.2.22
   H2O + palmitoyl-CoA <-> H(+) + palmitate + CoA  (intracellular)
   Genes: Pogu_1906 or Pogu_1995
   KEGG R01274

Genes: Pogu_1207, Pogu_1346, Pogu_1904, Pogu_1982, Pogu_1983, Pogu_1986, Pogu_2093, Pogu_2672, Pogu_2674, Pogu_1906, Pogu_1995

Subsystem: Fatty acid elongation